Organism: Agathobaculum NTUH-O15-33, genome GCF_033193315.1 (Clostridia); 6 of 6 orthologous groups of one pathway present.

- GdhA, Glutamate dehydrogenase (COG0334; EC 1.4.1.2;EC 1.4.1.4): RWV98_RS04120 (WP_317863950.1, 447 aa), RWV98_RS04295 (WP_317864002.1, 419 aa), RWV98_RS15390 (WP_317861855.1, 418 aa), RWV98_RS17010 (WP_317862285.1, 419 aa)
  L-glutamate + NAD(+) + H2O = 2-oxoglutarate + NH4(+) + NADH + H(+); L-glutamate + NADP(+) + H2O = 2-oxoglutarate + NH4(+) + NADPH + H(+)
- GlnA, Glutamine synthetase (COG0174; EC 6.3.1.2): RWV98_RS13270 (WP_280961329.1, 439 aa)
  L-glutamate + NH4(+) + ATP = L-glutamine + ADP + phosphate + H(+)
- GltB1, Glutamate synthase domain 1 (COG0067; EC 1.4.1.13): RWV98_RS13255 (WP_317861315.1, 365 aa)
  2 L-glutamate + NADP(+) = L-glutamine + 2-oxoglutarate + NADPH + H(+)
- GltB2, Glutamate synthase domain 2 (COG0069; EC 1.4.1.13): RWV98_RS07990 (WP_317865087.1, 463 aa), RWV98_RS13260 (WP_317861317.1, 501 aa)
  2 L-glutamate + NADP(+) = L-glutamine + 2-oxoglutarate + NADPH + H(+)
- GltB3, Glutamate synthase domain 3 (COG0070; EC 1.4.1.13): RWV98_RS13265 (WP_317865762.1, 225 aa)
  2 L-glutamate + NADP(+) = L-glutamine + 2-oxoglutarate + NADPH + H(+)
- GltD, NADPH-dependent glutamate synthase small chain (COG0493; EC 1.4.1.13): RWV98_RS07775 (WP_317865016.1, 611 aa), RWV98_RS12670 (WP_317861172.1, 462 aa)
  2 L-glutamate + NADP(+) = L-glutamine + 2-oxoglutarate + NADPH + H(+)

Pathway or system: Glutamine biosynthesis.
